Organism: Carica papaya
Source: MapMan bin assignment (PLAZA 5.0)

Genes assigned to this bin (7):
Cpa.g.sc14.249, Cpa.g.sc998.2, Cpa.g.sc49.161, Cpa.g.sc1.170, Cpa.g.sc72.52, Cpa.g.sc46.77, Cpa.g.sc3.216

MapMan bin: Phytohormone action > signalling peptides > NCRP (non-cysteine-rich-peptide) category > GLV/RGF/CLEL-peptide activity > RGF-precursor polypeptide
Identifier: 11.10.1.8.1
Parent bin: Phytohormone action > signalling peptides > NCRP (non-cysteine-rich-peptide) category > GLV/RGF/CLEL-peptide activity
